Organism: Agrobacterium tumefaciens. Proteins placed by automatic annotation (unreviewed entries).

Sub-pathway: UMP from uracil
Step 1 of 1: uracil phosphoribosyltransferase (EC 2.4.2.9). Genes: upp (RU07_03940, A0A0D0L4P6)
  UMP + diphosphate = 5-phospho-alpha-D-ribose 1-diphosphate + uracil [RHEA:13017]

Pathway: UMP biosynthesis via salvage pathway (pyrimidine metabolism) in Agrobacterium tumefaciens.
